Archaella in Ignicoccus hospitalis KIN4I

Genome GCF_000017945.1 (Crenarchaeota); 2 of 14 orthologous groups present.

- ArlJ, Archaellum membrane component ArlJ/FlaJ (COG1955): IGNI_RS05200 (WP_012123153.1, 326 aa), IGNI_RS05205 (WP_012123154.1, 311 aa)
- ArnR, Transcriptional regulator of archaellar expression ArnR (COG4742): IGNI_RS07660 (WP_187145949.1, 98 aa)
Not found in this genome: ArlA (COG1681), ArlH (COG2874), ArlD (COG3351), ArlC (COG3352), ArlF (COG3353), ArlG (COG3354), AbfR1 (COG3355), ArlK (COG6082), ArlX (COG6090), CheF (COG2469), EarA (COG3373), TbsP (COG6084)
